MapMan bin: DNA damage response > nonhomologous end-joining (NHEJ) repair
Species: Prasinoderma coloniale
Database: MapMan bin assignment (PLAZA 5.0)
Identifier: 14.4
Parent bin: DNA damage response
Child terms with annotated genes: DNA damage response > nonhomologous end-joining (NHEJ) repair > Ku70-Ku80 helicase complex (1); DNA damage response > nonhomologous end-joining (NHEJ) repair > LIG4-XRCC4 ligase complex (1)

DNA damage response > nonhomologous end-joining (NHEJ) repair > Ku70-Ku80 helicase complex (1):
- PRCOL_00002704

DNA damage response > nonhomologous end-joining (NHEJ) repair > LIG4-XRCC4 ligase complex (1):
- PRCOL_00001076
